Isopentenyl diphosphate biosynthesis via DXP pathway in Notoacmeibacter marinus

Class: Isoprenoid biosynthesis. Proteins placed by automatic annotation (unreviewed entries).

Sub-pathway: isopentenyl diphosphate from 1-deoxy-D-xylulose 5-phosphate
Step 1 of 6: 1-deoxy-D-xylulose-5-phosphate reductoisomerase (EC 1.1.1.267). Genes: dxr (B7H23_05680, A0A231V2I1)
  2-C-methyl-D-erythritol 4-phosphate + NADP(+) = 1-deoxy-D-xylulose 5-phosphate + NADPH + H(+) [RHEA:13717]
Step 3 of 6: 4-(cytidine 5'-diphospho)-2-C-methyl-D-erythritol kinase (EC 2.7.1.148). Genes: ispE (B7H23_15695, A0A231UUY0)
  4-CDP-2-C-methyl-D-erythritol + ATP = 4-CDP-2-C-methyl-D-erythritol 2-phosphate + ADP + H(+) [RHEA:18437]
Step 4 of 6: 2-C-methyl-D-erythritol 2,4-cyclodiphosphate synthase (EC 4.6.1.12); 2-C-methyl-D-erythritol 4-phosphate cytidylyltransferase (EC 2.7.7.60). Genes: ispDF (B7H23_12625, A0A231UT09)
  4-CDP-2-C-methyl-D-erythritol 2-phosphate = 2-C-methyl-D-erythritol 2,4-cyclic diphosphate + CMP [RHEA:23864]
  2-C-methyl-D-erythritol 4-phosphate + CTP + H(+) = 4-CDP-2-C-methyl-D-erythritol + diphosphate [RHEA:13429]
Step 5 of 6: (E)-4-hydroxy-3-methylbut-2-enyl-diphosphate synthase (flavodoxin) (EC 1.17.7.3). Genes: ispG (B7H23_06505, A0A231V2X9)
  (2E)-4-hydroxy-3-methylbut-2-enyl diphosphate + oxidized [flavodoxin] + H2O + 2 H(+) = 2-C-methyl-D-erythritol 2,4-cyclic diphosphate + reduced [flavodoxin] [RHEA:43604]
Step 6 of 6: 4-hydroxy-3-methylbut-2-enyl diphosphate reductase (EC 1.17.7.4). Genes: ispH (B7H23_15470, A0A231UUC2)
  dimethylallyl diphosphate + 2 oxidized [2Fe-2S]-[ferredoxin] + H2O = (2E)-4-hydroxy-3-methylbut-2-enyl diphosphate + 2 reduced [2Fe-2S]-[ferredoxin] + 2 H(+) [RHEA:24825]
  isopentenyl diphosphate + 2 oxidized [2Fe-2S]-[ferredoxin] + H2O = (2E)-4-hydroxy-3-methylbut-2-enyl diphosphate + 2 reduced [2Fe-2S]-[ferredoxin] + 2 H(+) [RHEA:24488]
